Organism: Micromonospora palomenae. Proteins placed by automatic annotation (unreviewed entries).

Sub-pathway: chorismate from D-erythrose 4-phosphate and phosphoenolpyruvate
Step 1 of 7: 3-deoxy-7-phosphoheptulonate synthase (EC 2.5.1.54). Genes: FHX75_16214 (A0A561VFU9), FHX75_13357 (A0A561VNY4)
  D-erythrose 4-phosphate + phosphoenolpyruvate + H2O = 7-phospho-2-dehydro-3-deoxy-D-arabino-heptonate + phosphate [RHEA:14717]
Step 2 of 7: 3-dehydroquinate synthase (EC 4.2.3.4). Genes: aroB (FHX75_111850, A0A561WXU3)
  7-phospho-2-dehydro-3-deoxy-D-arabino-heptonate = 3-dehydroquinate + phosphate [RHEA:21968]
Step 3 of 7: 3-dehydroquinate dehydratase (EC 4.2.1.10). Genes: aroQ (FHX75_111849, A0A561WXZ8)
  3-dehydroquinate = 3-dehydroshikimate + H2O [RHEA:21096]
Step 5 of 7: shikimate kinase (EC 2.7.1.71). Genes: aroK (FHX75_111855, A0A561WXU5)
  shikimate + ATP = 3-phosphoshikimate + ADP + H(+) [RHEA:13121]
Step 6 of 7: 3-phosphoshikimate 1-carboxyvinyltransferase (EC 2.5.1.19). Genes: aroA (FHX75_13134, A0A561VNB3)
  3-phosphoshikimate + phosphoenolpyruvate = 5-O-(1-carboxyvinyl)-3-phosphoshikimate + phosphate [RHEA:21256]
Step 7 of 7: chorismate synthase (EC 4.2.3.5). Genes: aroC (FHX75_111856, A0A561WXW0)
  5-O-(1-carboxyvinyl)-3-phosphoshikimate = chorismate + phosphate [RHEA:21020]

Pathway: chorismate biosynthesis (metabolic intermediate biosynthesis) in Micromonospora palomenae.
